L-valine degradation in Lysobacter capsici AZ78

Class: Amino-acid degradation. Proteins placed by automatic annotation (unreviewed entries).

Member: 3-hydroxyisobutyrate dehydrogenase (EC 1.1.1.31). Genes: AZ78_0683 (A0A108U5W8)
  3-hydroxy-2-methylpropanoate + NAD(+) = 2-methyl-3-oxopropanoate + NADH + H(+) [RHEA:17681]
